# ABC transporters - Mesomycoplasma lagogenitalium
KEGG pathway mlag02010
Organism: Mesomycoplasma lagogenitalium (Prokaryotes > Bacteria > Mycoplasmatota > Mesomycoplasma)
Projected from a reference pathway through KEGG orthologs, so not all of it need apply to this organism.
Only part of this genome's gene assignments is listed here.
Class: Environmental Information Processing > Membrane transport

The ATP-binding cassette (ABC) transporters form one of the largest known protein families, and are widespread in bacteria, archaea, and eukaryotes. They couple ATP hydrolysis to active transport of a wide variety of substrates such as ions, sugars, lipids, sterols, peptides, proteins, and drugs. The structure of a prokaryotic ABC transporter usually consists of three components; typically two integral membrane proteins each having six transmembrane segments, two peripheral proteins that bind and hydrolyze ATP, and a periplasmic (or lipoprotein) substrate-binding protein. Many of the genes for the three components form operons as in fact observed in many bacterial and archaeal genomes. On the other hand, in a typical eukaryotic ABC transporter, the membrane spanning protein and the ATP-binding protein are fused, forming a multi-domain protein with the membrane-spanning domain (MSD) and the nucleotide-binding domain (NBD).

Interactions and regulation (reference wiring, genes placed by orthology)
* Key: -> activation, -| inhibition, => induced expression, =| repressed expression, --- binding, -+- dissociation, ..> indirect effect, -/- lost interaction, ... state change.
* Galactose oligosaccharide/Cyclomaltodextrin/Maltodextrin is linked to QEG99_00455 [ganQ] (relation type not given)
* Adenosine/Inosine/Uridine is linked to QEG99_01160 [nupC] (relation type not given)

Genes
* QEG99_00455: sugar ABC transporter permease [K15772]
* QEG99_01160: ABC transporter permease [K23536]
